Root structure development

Organism: Oryza barthii
Source: Plant Reactome R-OBA-9640032; GO: root development (GO:0048364)

Inferred computationally, by protein orthology, from the curated rice pathway; names of forms and residue numbers follow that pathway's proteins.

Part of: Vegetative structure development
Child pathways:
- Development of root hair
- Primary root development
- Crown root development
- Lateral root development
- Root elongation

Genes (sub-pathways included) (33): GATB, OBART01G08640, OBART01G09590, OBART01G30370, OBART01G31160, OBART01G35680, OBART01G36360, OBART01G37760, OBART01G40330, OBART01G40440, OBART01G40490, OBART01G42080, OBART02G01620, OBART02G20100, OBART03G13150, OBART03G14120, OBART03G14500, OBART03G25910, OBART03G26840, OBART03G33710, OBART04G17410, OBART05G03530, OBART05G15060, OBART05G27960, OBART06G00530, OBART06G03600, OBART07G07030, OBART07G15130, OBART08G03260, OBART09G14680, OBART10G00990, OBART10G09240, OBART10G19680